Phosphatidylethanolamine biosynthesis in Olivibacter domesticus

Class: Phospholipid metabolism. Proteins placed by automatic annotation (unreviewed entries).

Sub-pathway: phosphatidylethanolamine from CDP-diacylglycerol
Step 2 of 2: phosphatidylserine decarboxylase (EC 4.1.1.65). Genes: psd (SAMN05661044_03019, A0A1H7S088)
  a 1,2-diacyl-sn-glycero-3-phospho-L-serine + H(+) = a 1,2-diacyl-sn-glycero-3-phosphoethanolamine + CO2 [RHEA:20828]
